Glycerophospholipid metabolism in Vagococcus fessus

Class: Membrane lipid metabolism. Proteins placed by automatic annotation (unreviewed entries).

Member: glycerol-3-phosphate dehydrogenase [NAD(P)(+)] (EC 1.1.1.94); glycerol-3-phosphate dehydrogenase (NAD(+)) (EC 1.1.1.8). Genes: gpsA (CBF31_00635, A0A430ADF5)
  sn-glycerol 3-phosphate + NAD(+) = dihydroxyacetone phosphate + NADH + H(+) [RHEA:11092]
  sn-glycerol 3-phosphate + NADP(+) = dihydroxyacetone phosphate + NADPH + H(+) [RHEA:11096]
